Pathway: mRNA surveillance pathway - Phaeoacremonium minimum
KEGG pathway tmn03015
Organism: Phaeoacremonium minimum (Eukaryotes > Fungi > Ascomycetes > Sordariomycetes)
The steps and any description are KEGG's general ones. This genome's genes are matched to them by orthology.
Class: Genetic Information Processing > Translation

Interactions and regulation (reference wiring, genes placed by orthology)
UCRPA7_7853 [NCBP1] binds UCRPA7_6404 [NCBP2] and UCRPA7_1707 [UPF1].
UCRPA7_4405 [CLP1] binds UCRPA7_4457 [PCF11].
The complex of UCRPA7_697 [FIP1L1] + UCRPA7_8241 [CPSF3] + UCRPA7_5609 [CPSF2] + UCRPA7_1254 [CPSF1] + UCRPA7_6139 [CPSF4] binds the complex of UCRPA7_75 [WDR82] + UCRPA7_1898 [MPE1] + UCRPA7_37 [PPP1C]/UCRPA7_5917 [PPP1C] + UCRPA7_3631 [SSU72].
UCRPA7_3967 [NXF] binds UCRPA7_6955 [NXT1_2].
UCRPA7_7234 [SYMPK] binds the complex of UCRPA7_134 [CSTF2] + UCRPA7_2483 [CSTF3].
UCRPA7_5185 [MSI] binds UCRPA7_773 [PABPC].
UCRPA7_1679 [ETF1] binds the complex of UCRPA7_1707 [UPF1] + UCRPA7_7934 [UPF2] + UCRPA7_866 [UPF3].
The complex of UCRPA7_1707 [UPF1] + UCRPA7_7934 [UPF2] + UCRPA7_866 [UPF3] binds UCRPA7_2304 [ERF3].
UCRPA7_2304 [ERF3] binds UCRPA7_773 [PABPC].
UCRPA7_796 [HBS1] binds UCRPA7_1601 [PELO].

Genes
UCRPA7_7853: putative cap binding protein [K12882]
UCRPA7_6404: putative nuclear cap-binding protein subunit 2 protein [K12883]
UCRPA7_866: putative nonsense-mediated mrna decay protein [K14328]
UCRPA7_3663: putative rna-binding protein 8a protein [K12876]
UCRPA7_7084: putative mago nashi domain protein [K12877]
UCRPA7_3555: putative atp-dependent rna helicase fal-1 protein [K13025; EC 5.6.2.7]
UCRPA7_6601: putative rna binding domain-containing protein [K12881]
UCRPA7_922: putative protein mlo3-like protein [K12881]
UCRPA7_322: putative atp-dependent rna helicase dbp5 protein [K18655; EC 5.6.2.7]
UCRPA7_4946: putative gle1-like protein [K18723]
UCRPA7_3967: putative mrna export factor mex67 protein [K14284]
UCRPA7_6955: putative nuclear transport factor 2 domain-containing protein [K14285]
UCRPA7_5410: putative atp-dependent rna helicase protein [K12812; EC 5.6.2.7]
UCRPA7_2013: putative rna binding protein [K14294]
UCRPA7_6570: putative pwi domain mrna processing protein [K13171]
UCRPA7_2699: putative mrna cap methyltransferase protein [K00565; EC 2.1.1.56]
UCRPA7_4163: putative polyadenylate-binding protein 2 protein [K14396]
UCRPA7_6343: putative cleavage and polyadenylation specificity factor subunit 5 protein [K14397]
UCRPA7_6392: putative poly polymerase pla1 protein [K14376; EC 2.7.7.19]
UCRPA7_4405: putative pre-mrna cleavage complex ii protein clp1 protein [K14399; EC 2.7.1.78]
UCRPA7_4457: putative mrna cleavage factor complex component pcf11 protein [K14400]
UCRPA7_1254: cleavage factor two protein 1 protein [K14401]
UCRPA7_5609: putative cleavage and polyadenylylation specificity protein [K14402]
UCRPA7_8241: putative endoribonuclease ysh1 protein [K14403; EC 3.1.27.-]
UCRPA7_6139: putative mrna 3 -end-processing protein yth-1 protein [K14404]
UCRPA7_697: putative fip1 domain-containing protein [K14405]
UCRPA7_1898: putative retinoblastoma-binding protein [K15541]
UCRPA7_75: putative wd repeat containing protein 82 protein [K14962]
UCRPA7_37: putative serine threonine-protein phosphatase pp1 protein [K06269; EC 3.1.3.16]
UCRPA7_5917: putative serine threonine-protein phosphatase pp-z protein [K06269; EC 3.1.3.16]
UCRPA7_3631: putative protein ssu72 protein [K15544; EC 3.1.3.16]
UCRPA7_134: putative rna recognition domain-containing protein [K14407]
UCRPA7_2483: putative mrna 3 -end-processing protein rna-14 protein [K14408]
UCRPA7_7234: putative mrna cleavage and polyadenylation specificity factor complex subunit protein [K06100]
UCRPA7_5185: putative nuclear polyadenylated rna-binding protein [K14411]
UCRPA7_773: putative polyadenylate-binding protein [K13126]
UCRPA7_1679: putative eukaryotic peptide chain release factor subunit 1 protein [K03265]
UCRPA7_2304: putative eukaryotic peptide chain release factor gtp-binding subunit protein [K03267]
UCRPA7_1707: putative atp-dependent helicase nam7 protein [K14326; EC 5.6.2.5, 5.6.2.3]
UCRPA7_7934: putative nonsense-mediated mrna decay factor protein [K14327]
UCRPA7_3026: putative serine threonine-protein phosphatase pp2a catalytic subunit protein [K04382; EC 3.1.3.16]
UCRPA7_6442: putative protein phosphatase pp2a regulatory subunit a protein [K03456]
UCRPA7_6543: putative protein phosphatase pp2a regulatory subunit b protein [K04354]
UCRPA7_3032: putative serine threonine protein phosphatase 2a protein [K11584]
UCRPA7_796: putative elongation factor tu gtp binding domain-containing protein [K14416]
UCRPA7_1601: putative translation factor protein [K06965]
